Organism: Ferrovibrio terrae. Proteins placed by automatic annotation (unreviewed entries).

Sub-pathway: AMP from ADP
Step 1 of 1: adenylate kinase (EC 2.7.4.3). Genes: adk (FNB15_17350, A0A516H596)
  AMP + ATP = 2 ADP [RHEA:12973]

Sub-pathway: AMP from adenine
Step 1 of 1: adenine phosphoribosyltransferase (EC 2.4.2.7). Genes: apt (FNB15_12855, A0A516H2Y4)
  AMP + diphosphate = 5-phospho-alpha-D-ribose 1-diphosphate + adenine [RHEA:16609]

Pathway: AMP biosynthesis via salvage pathway (purine metabolism) in Ferrovibrio terrae.
